Organism: Nocardiopsis alba ATCC BAA-2165, genome GCF_000294515.1 (Actinomycetota); 7 of 9 orthologous groups of one pathway present.

- NadB, Aspartate oxidase (COG0029; EC 1.4.3.16): B005_RS11670 (WP_041561835.1, 864 aa)
- NadA, Quinolinate synthase (COG0379; EC 2.5.1.72): B005_RS14805 (WP_014912387.1, 332 aa)
- NadC, Nicotinate-nucleotide pyrophosphorylase (COG0157; EC 2.4.2.19): B005_RS11670 (WP_041561835.1, 864 aa)
- PncB, Nicotinate phosphoribosyltransferase (COG1488; EC 6.3.4.21): B005_RS14715 (WP_014909263.1, 433 aa)
- NadD, Nicotinate mononucleotide adenylyltransferase (COG1057; EC 2.7.7.18): B005_RS02080 (WP_017533793.1, 217 aa)
- NadE, NAD+ synthase (COG0171; EC 6.3.1.5): B005_RS10225 (WP_014909786.1, 276 aa)
- PncC, Nicotinamide mononucleotide deamidase (COG1546; EC 3.5.1.42): B005_RS16070 (WP_014908337.1, 186 aa)
Not found in this genome: NadR (COG1056), NadR3 (COG3172)

Pathway or system: NAD biosynthesis.
